Pathway: p53 signaling pathway - Dryobates pubescens (Downy woodpecker)
KEGG pathway dpub04115
Organism: Dryobates pubescens (Downy woodpecker) (Eukaryotes > Animals > Birds > other Telluraves)
Genes are placed on KEGG's reference pathway by orthology. The organism may not use every step.
Class: Cellular Processes > Cell growth and death

[Interactions and regulation (reference wiring, genes placed by orthology)]
  CDKN1A inhibits the complex of 104306594 [CDK6] + CCND1/CCND2/CCND3 and CCNE2/CCNE1.
  SFN inhibits the complex of CDK1 + CCNB2.
  ATM activates CHEK2 by phosphorylation.
  ATR activates CHEK1 by phosphorylation.
  GADD45G inhibits the complex of CDK1 + CCNB2.
  TNFRSF10B acts indirectly on CASP8/104296667 [CASP8].
  CASP8/104296667 [CASP8] activates CASP3.
  SIVA1 inhibits BCL2L1 and BCL2.
  SIAH1 acts indirectly on 104307617 [CYC].
  104307617 [CYC] activates CASP9.
  CASP9 activates CASP3.
  BID acts indirectly on 104307617 [CYC].
  APAF1 activates CASP9.
  MDM4 activates MDM2.
  IGFBP3 inhibits IGF1.

[Genes]
  ATM (104299390): serine-protein kinase ATM [K04728; EC 2.7.11.1]
  CHEK2 (104309009): serine/threonine-protein kinase Chk2 [K06641; EC 2.7.11.1]
  ATR (104300636): LOW QUALITY PROTEIN: serine/threonine-protein kinase ATR [K06640; EC 2.7.11.1]
  CHEK1 (104308049): serine/threonine-protein kinase Chk1 [K02216; EC 2.7.11.1]
  GORAB (104301611): RAB6-interacting golgin [K19748]
  MDM2 (104305541): E3 ubiquitin-protein ligase Mdm2 isoform X1 [K06643; EC 2.3.2.27]
  MDM4 (104305360): protein Mdm4 isoform X1 [K10127]
  CDKN1A (104302162): cyclin-dependent kinase inhibitor 1 [K06625]
  CCND1 (104297509): G1/S-specific cyclin-D1 [K04503]
  CCND2 (104301122): G1/S-specific cyclin-D2 [K10151]
  CCND3 (104305350): LOW QUALITY PROTEIN: G1/S-specific cyclin-D3 [K10152]
  104306594: cyclin-dependent kinase 6 [K02091; EC 2.7.11.22]
  CCNE2 (104302428): G1/S-specific cyclin-E2 isoform X1 [K06626]
  CCNE1 (104307832): G1/S-specific cyclin-E1 [K06626]
  SFN (104307402): 14-3-3 protein sigma [K06644]
  CCNB2 (104309872): G2/mitotic-specific cyclin-B2 [K21770]
  CDK1 (104305262): cyclin-dependent kinase 1 [K02087; EC 2.7.11.22, 2.7.11.23]
  GADD45G (104301139): growth arrest and DNA damage-inducible protein GADD45 gamma [K04402]
  GTSE1 (104308955): G2 and S phase-expressed protein 1 [K10129]
  FAS (104297781): tumor necrosis factor receptor superfamily member 6 [K04390]
  PIDD1 (104299843): LOW QUALITY PROTEIN: p53-induced death domain-containing protein 1 [K10130]
  TNFRSF10B (104297814): tumor necrosis factor receptor superfamily member 10A-like [K04722]
  CASP8 (104296653): caspase-8 [K04398; EC 3.4.22.61]
  104296667: caspase-8-like [K04398; EC 3.4.22.61]
  BID (104304697): BH3-interacting domain death agonist [K04726]
  PMAIP1 (104302363): phorbol-12-myristate-13-acetate-induced protein 1 [K10131]
  SIVA1 (104304542): apoptosis regulatory protein Siva [K22744]
  BCL2L1 (104301437): bcl-2-like protein 1 [K04570]
  BCL2 (104304231): apoptosis regulator Bcl-2 [K02161]
  TP53I3 (104304558): quinone oxidoreductase PIG3 [K10133; EC 1.6.5.5]
  EI24 (104308046): etoposide-induced protein 2.4 homolog [K10134]
  SHISA5 (104306667): protein shisa-5 [K10135]
  104300727: LOW QUALITY PROTEIN: p53 apoptosis effector related to PMP-22-like [K10136]
  104300728: p53 apoptosis effector related to PMP-22-like [K10136]
  ZMAT3 (104302997): zinc finger matrin-type protein 3 [K10137]
  SIAH1 (104305777): E3 ubiquitin-protein ligase SIAH1 [K04506; EC 2.3.2.27]
  104307617: cytochrome c [K08738]
  APAF1 (104308028): apoptotic protease-activating factor 1 [K02084]
  CASP9 (104305903): caspase-9 [K04399; EC 3.4.22.62]
  CASP3 (104309548): caspase-3 [K02187; EC 3.4.22.56]
  AIFM2 (104298703): apoptosis-inducing factor 2 [K22745]
  IGFBP3 (104298310): insulin-like growth factor-binding protein 3 [K10138]
  IGF1 (104296561): insulin-like growth factor I [K05459]
  CD82 (104302570): CD82 antigen [K06509]
  THBS1 (104306853): LOW QUALITY PROTEIN: thrombospondin-1 [K16857]
  SERPINB5 (104304228): serpin B5 [K10139]
  DDB2 (104297431): DNA damage-binding protein 2 isoform X1 [K10140]
  RRM2B (104298138): ribonucleoside-diphosphate reductase subunit M2 B [K10808; EC 1.17.4.1]
  RRM2 (104299656): ribonucleoside-diphosphate reductase subunit M2 [K10808; EC 1.17.4.1]
  104296354: sestrin-3-like [K10141]
  SESN1 (104296607): sestrin-1 [K10141]
  SESN3 (104305289): sestrin-3 [K10141]
  SESN2 (104304222): sestrin-2 [K20394]
  PTEN (104302457): phosphatidylinositol 3,4,5-trisphosphate 3-phosphatase and dual-specificity protein phosphatase PTEN [K01110; EC 3.1.3.16, 3.1.3.48, 3.1.3.67]
  TSC2 (104296683): LOW QUALITY PROTEIN: tuberin [K07207]
  STEAP3 (104303738): metalloreductase STEAP3 isoform X1 [K10142; EC 1.16.1.-]
  COP1 (104303455): E3 ubiquitin-protein ligase RFWD2 [K10143; EC 2.3.2.27]
  CCNG1 (104301851): cyclin-G1 [K10145]
  CCNG2 (104296185): cyclin-G2 [K10146]
  PPM1D (104302330): protein phosphatase 1D [K10147; EC 3.1.3.16]
  TP73 (104309931): tumor protein p73 [K10148]
